Pathway: Pentose phosphate pathway - Desulfonema magnum
KEGG pathway dmm00030
Organism: Desulfonema magnum (Prokaryotes > Bacteria > Thermodesulfobacteriota > Desulfonema)
Genes are placed on KEGG's reference pathway by orthology. The organism may not use every step.
Class: Metabolism > Carbohydrate metabolism

[Pentose phosphate pathway, non-oxidative phase, fructose-6P => ribose-5P (module M00007, complete in this genome)]
(1) D-Fructose 6-phosphate + D-Glyceraldehyde 3-phosphate <=> D-Erythrose 4-phosphate + D-Xylulose 5-phosphate (R01067, EC 2.2.1.1). Catalysed by transketolase: tkt (dnm_061930).
(2) D-Erythrose 4-phosphate + D-Fructose 6-phosphate <=> Sedoheptulose 7-phosphate + D-Glyceraldehyde 3-phosphate. Sedoheptulose 7-phosphate + D-Glyceraldehyde 3-phosphate <=> D-Erythrose 4-phosphate + D-Fructose 6-phosphate (R08575, EC 2.2.1.2). Catalysed by transaldolase: tal (dnm_034480).
(3) Sedoheptulose 7-phosphate + D-Glyceraldehyde 3-phosphate <=> D-Ribose 5-phosphate + D-Xylulose 5-phosphate (R01641, EC 2.2.1.1). Catalysed by transketolase: tkt.
(4) D-Xylulose 5-phosphate <=> D-Ribulose 5-phosphate. D-Ribulose 5-phosphate <=> D-Xylulose 5-phosphate (R01529, EC 5.1.3.1). Catalysed by ribulose-phosphate 3-epimerase: rpe (dnm_096100).
(5) D-Ribulose 5-phosphate <=> D-Ribose 5-phosphate. D-Ribose 5-phosphate <=> D-Ribulose 5-phosphate (R01056, EC 5.3.1.6). Catalysed by ribose 5-phosphate isomerase B: rpiB (dnm_024160).

[Pentose phosphate pathway (Pentose phosphate cycle) (module M00004, partly present)]
(1) beta-D-Glucose 6-phosphate => D-Glucono-1,5-lactone 6-phosphate. Reaction R02736 or R10907. No gene is listed for this step.
(2) D-Glucono-1,5-lactone 6-phosphate => 6-Phospho-D-gluconate. Reaction R02035. No gene is listed for this step.
(3) 6-Phospho-D-gluconate => D-Ribulose 5-phosphate. Reaction R01528 or R10221. No gene is listed for this step.
(4) D-Ribulose 5-phosphate <=> D-Xylulose 5-phosphate. Reaction R01529 (rpe), as in step 4 of module M00007.
(5) From the product of step 3: D-Ribulose 5-phosphate <=> D-Ribose 5-phosphate. Reaction R01056 (rpiB), as in step 5 of module M00007.
(6) D-Ribose 5-phosphate + D-Xylulose 5-phosphate <=> Sedoheptulose 7-phosphate + D-Glyceraldehyde 3-phosphate. Reaction R01641 (tkt), as in step 3 of module M00007.
(7) Sedoheptulose 7-phosphate + D-Glyceraldehyde 3-phosphate <=> D-Erythrose 4-phosphate + D-Fructose 6-phosphate. Reaction R08575 (tal), as in step 2 of module M00007.
(8) D-Erythrose 4-phosphate + D-Xylulose 5-phosphate <=> D-Fructose 6-phosphate + D-Glyceraldehyde 3-phosphate. Reaction R01067 (tkt), as in step 1 of module M00007.
(9) D-Fructose 6-phosphate <=> alpha-D-Glucose 6-phosphate. alpha-D-Glucose 6-phosphate <=> D-Fructose 6-phosphate (R13199, EC 5.3.1.9). Catalysed by glucose-6-phosphate isomerase: pgi (dnm_052480).
(10) alpha-D-Glucose 6-phosphate <=> beta-D-Glucose 6-phosphate (R02739, EC 5.3.1.9). Catalysed by glucose-6-phosphate isomerase: pgi.

[Formaldehyde assimilation, ribulose monophosphate pathway (module M00345, partly present)]
(1) D-Ribulose 5-phosphate + Formaldehyde <=> D-arabino-Hex-3-ulose 6-phosphate. Reaction R05338. No gene is listed for this step.
(2) D-arabino-Hex-3-ulose 6-phosphate <=> D-Fructose 6-phosphate. Reaction R05339. No gene is listed for this step.
(3) D-Fructose 6-phosphate => D-Fructose 1,6-bisphosphate. ATP + D-Fructose 6-phosphate <=> ADP + D-Fructose 1,6-bisphosphate (R00756, EC 2.7.1.11). Catalysed by 6-phosphofructokinase 1: pfkA (dnm_076280).
(4) D-Fructose 1,6-bisphosphate <=> D-Glyceraldehyde 3-phosphate. D-Fructose 1,6-bisphosphate <=> Glycerone phosphate + D-Glyceraldehyde 3-phosphate (R01068, EC 4.1.2.13). Catalysed by fructose-bisphosphate aldolase, class II: dnm_063300; fructose-bisphosphate aldolase / 2-amino-3,7-dideoxy-D-threo-hept-6-ulosonate synthase: aroA2 (dnm_037710), aroA' (dnm_078980).

[Further reactions]
- D-Ribose 5-phosphate <=> 5-Phospho-alpha-D-ribose 1-diphosphate. ATP + D-Ribose 5-phosphate <=> AMP + 5-Phospho-alpha-D-ribose 1-diphosphate (R01049, EC 2.7.6.1). Catalysed by ribose-phosphate pyrophosphokinase: prs (dnm_078710).
- D-Glyceraldehyde => D-Glycerate. D-Glyceraldehyde + H2O + Oxidized ferredoxin <=> D-Glycerate + H+ + Reduced ferredoxin (R08571, EC 1.2.7.5). Catalysed by aldehyde:ferredoxin oxidoreductase: aor1 (dnm_060290), bamB (dnm_069970).
- D-Fructose 6-phosphate <=> D-Fructose 1,6-bisphosphate. Diphosphate + D-Fructose 6-phosphate <=> Orthophosphate + D-Fructose 1,6-bisphosphate (R00764, EC 2.7.1.90). Catalysed by diphosphate-dependent phosphofructokinase: dnm_079890.
- alpha-D-Glucose 6-phosphate <=> beta-D-Fructose 6-phosphate (R02740, EC 5.3.1.9). Catalysed by glucose-6-phosphate isomerase: pgi.
- alpha-D-Ribose 1-phosphate <=> D-Ribose 5-phosphate (R01057, EC 5.4.2.2). Catalysed by phosphomannomutase / phosphoglucomutase: algC (dnm_045380).

[Modules complete in this genome]
- PRPP biosynthesis, ribose-5P => PRPP (M00005)
- Pentose phosphate pathway, non-oxidative phase, fructose-6P => ribose-5P (M00007)
